AGORA2 Pseudomonas nitroreducens HBP1: Pyrimidine catabolism
Organism: Pseudomonas nitroreducens HBP1
14 reactions and 15 genes.
Reactions are grouped by the subsystem they have in other AGORA2 strains.

1. Cytosine Deaminase, EC 3.5.4.1
   cytosine + H2O + H+ → Ammonium + uracil  (cytoplasm)
   Genes: g.214879.CDS.2972 or g.214879.CDS.352
   Rhea 20608; KEGG R00974; MetaNetX MNXR96927

2. Dihydropyrimidinase (5, 6-Dihydrouracil), EC 3.5.2.2
   5,6-dihydrouracil + H2O → N-carbamoyl-beta-alaninate + H+  (cytoplasm)
   Genes: g.214879.CDS.2795
   Rhea 16124; KEGG R02269; MetaNetX MNXR97432

3. Dihydropyrimidinase (Dihydrothymine), EC 3.5.2.2
   5,6-dihydrothymine + H2O → 3-Ureidoisobutyrate + H+  (cytoplasm)
   Genes: g.214879.CDS.2795
   MetaNetX MNXR97433

4. DUTP Diphosphatase, EC 3.6.1.-, 3.6.1.23, 3.6.1.9
   dUTP + H2O → dUMP + H+ + Diphosphate  (cytoplasm)
   Genes: g.214879.CDS.576 or g.214879.CDS.3379
   Rhea 10251; KEGG R02100; MetaNetX MNXR97822

5. 5-Nucleotidase (dUMP), EC 3.1.3.5, 3.1.3.89
   dUMP + H2O → Deoxyuridine + phosphate  (cytoplasm)
   Genes: g.214879.CDS.4183 or g.214879.CDS.5835
   Rhea 29358; KEGG R02102; MetaNetX MNXR102028

6. 5-Methylcytosine aminohydrolase, EC 3.5.4.1
   5-Methylcytosine + H2O + H+ → Ammonium + Thymine  (cytoplasm)
   Genes: g.214879.CDS.352 or g.214879.CDS.2972
   MetaNetX MNXR83288

7. Thymidine Phosphorylase, EC 2.4.2.2, 2.4.2.4
   phosphate + Thymidine ⇌ 2-Deoxy-D-ribose 1-phosphate + Thymine  (cytoplasm)
   Genes: g.214879.CDS.4710 or g.214879.CDS.4938 or g.214879.CDS.1189
   KEGG R01570; MetaNetX MNXR104887

8. 5-Nucleotidase (dCMP), EC 3.1.3.5, 3.1.3.89
   dCMP + H2O → Deoxycytidine + phosphate  (cytoplasm)
   Genes: g.214879.CDS.4183
   Rhea 29366; KEGG R01664; MetaNetX MNXR102033

9. Deoxycytidine Deaminase, EC 3.5.4.5
   Deoxycytidine + H2O + H+ → Deoxyuridine + Ammonium  (cytoplasm)
   Genes: g.214879.CDS.4088 or g.214879.CDS.4682
   Rhea 13436; KEGG R02485; MetaNetX MNXR97207

10. 5-Nucleotidase (CMP), EC 3.1.3.5, 3.1.3.91
   CMP + H2O → Cytidine + phosphate  (cytoplasm)
   Genes: g.214879.CDS.4183
   Rhea 29370; KEGG R00511; MetaNetX MNXR102034

11. Cytidine Deaminase, EC 3.5.4.5
   Cytidine + H2O + H+ → Ammonium + Uridine  (cytoplasm)
   Genes: g.214879.CDS.4682 or g.214879.CDS.4088
   Rhea 16072; KEGG R01878; MetaNetX MNXR97039

12. 5-Nucleotidase (dTMP), EC 3.1.3.35, 3.1.3.5, 3.1.3.89
   dTMP + H2O → phosphate + Thymidine  (cytoplasm)
   Genes: g.214879.CDS.4183
   Rhea 11083; KEGG R01569; MetaNetX MNXR102035

13. P1,P4-Bis(5-nucleosyl)-tetraphosphate nucleotidohydrolase, EC 3.6.1.17
   H2O + P1,P4-Bis(5-uridyl) tetraphosphate; UppppU ⇌ 2 H+ + UMP + UTP  (cytoplasm)
   Genes: g.214879.CDS.1538 or g.214879.CDS.3847 or g.214879.CDS.5738
   MetaNetX MNXR73713

14. 5-Nucleotidase (UMP), EC 3.1.3.5
   H2O + UMP → phosphate + Uridine  (cytoplasm)
   Genes: g.214879.CDS.4183
   Rhea 29362; KEGG R00963; MetaNetX MNXR102032